Organism: Pelagerythrobacter rhizovicinus. Proteins placed by automatic annotation (unreviewed entries).

Sub-pathway: thiamine phosphate from 4-amino-2-methyl-5-diphosphomethylpyrimidine and 4-methyl-5-(2-phosphoethyl)-thiazole
Step 1 of 1: thiamine phosphate synthase (EC 2.5.1.3). Genes: thiE (ETX26_06115, A0A4Q2KSN0)
  2-(2-carboxy-4-methylthiazol-5-yl)ethyl phosphate + 4-amino-2-methyl-5-(diphosphooxymethyl)pyrimidine + 2 H(+) = thiamine phosphate + CO2 + diphosphate [RHEA:47848]
  4-methyl-5-(2-phosphooxyethyl)-thiazole + 4-amino-2-methyl-5-(diphosphooxymethyl)pyrimidine + H(+) = thiamine phosphate + diphosphate [RHEA:22328]
  2-[(2R,5Z)-2-carboxy-4-methylthiazol-5(2H)-ylidene]ethyl phosphate + 4-amino-2-methyl-5-(diphosphooxymethyl)pyrimidine + 2 H(+) = thiamine phosphate + CO2 + diphosphate [RHEA:47844]

Sub-pathway: thiamine diphosphate from thiamine phosphate
Step 1 of 1: thiamine-phosphate kinase (EC 2.7.4.16). Genes: thiL (ETX26_03835, A0A4V1QWE4)
  thiamine phosphate + ATP = thiamine diphosphate + ADP [RHEA:15913]

Not placed at a step:
Member: phosphomethylpyrimidine synthase (EC 4.1.99.17). Genes: thiC (ETX26_00495, A0A4Q2KLG6)
  5-amino-1-(5-phospho-beta-D-ribosyl)imidazole + S-adenosyl-L-methionine = 4-amino-2-methyl-5-(phosphooxymethyl)pyrimidine + CO + 5'-deoxyadenosine + formate + L-methionine + 3 H(+) [RHEA:24840]
Member: thiazole synthase (EC 2.8.1.10). Genes: thiS (ETX26_12170, A0A4Q2KN69)
  [ThiS sulfur-carrier protein]-C-terminal-Gly-aminoethanethioate + 2-iminoacetate + 1-deoxy-D-xylulose 5-phosphate = [ThiS sulfur-carrier protein]-C-terminal Gly-Gly + 2-[(2R,5Z)-2-carboxy-4-methylthiazol-5(2H)-ylidene]ethyl phosphate + 2 H2O + H(+) [RHEA:26297]
Other members. Genes: thiD (ETX26_10800, A0A4Q2KJL0)

Pathway: thiamine diphosphate biosynthesis (cofactor biosynthesis) in Pelagerythrobacter rhizovicinus.
